Organism: Zea mays
Source: MapMan bin assignment (MapMan store resource 537)

Phosphate transporter (1):
- pht6 (phosphate transporter protein6)

ABC-G-type lipid transporter (2):
LOC100191425, LOC103652525

ABC-B-type transporter (1):
LOC103646847

MapMan bin: External stimuli response > symbiont > solute transport
Identifier: 26.10.4
Parent bin: External stimuli response > symbiont
Child terms with annotated genes: External stimuli response > symbiont > solute transport > phosphate transporter (PT4) (1); External stimuli response > symbiont > solute transport > ABC-G-type lipid transporter (STR) (2); External stimuli response > symbiont > solute transport > ABC-B-type transporter (AMN3) (1)
